mpz
Organism: Danio rerio

Ligands in cell-cell communication lists:
- mpz: listed by CellChatDB, ConnectomeDB2025; MPZ signalling; cell-cell contact; KEGG: mmu04514; inferred from the human pair; PMID 37542466